Tetrahydrofolate biosynthesis in Treponema pedis str. T A4

Class: Cofactor biosynthesis. Proteins placed by automatic annotation (unreviewed entries).

Sub-pathway: 7,8-dihydrofolate from 2-amino-4-hydroxy-6-hydroxymethyl-7,8-dihydropteridine diphosphate and 4-aminobenzoate
Step 1 of 2: dihydropteroate synthase (EC 2.5.1.15). Genes: folP (TPE_1667, S6A8N7)
  (7,8-dihydropterin-6-yl)methyl diphosphate + 4-aminobenzoate = 7,8-dihydropteroate + diphosphate [RHEA:19949]
Step 2 of 2: tetrahydrofolate synthase (EC 6.3.2.17); dihydrofolate synthase (EC 6.3.2.12). Genes: TPE_1668 (S5ZV75)
  (6S)-5,6,7,8-tetrahydrofolyl-(gamma-L-Glu)(n) + L-glutamate + ATP = (6S)-5,6,7,8-tetrahydrofolyl-(gamma-L-Glu)(n+1) + ADP + phosphate + H(+) [RHEA:10580]
  7,8-dihydropteroate + L-glutamate + ATP = 7,8-dihydrofolate + ADP + phosphate + H(+) [RHEA:23584]
  10-formyltetrahydrofolyl-(gamma-L-Glu)(n) + L-glutamate + ATP = 10-formyltetrahydrofolyl-(gamma-L-Glu)(n+1) + ADP + phosphate + H(+) [RHEA:51904]
  (6R)-5,10-methylenetetrahydrofolyl-(gamma-L-Glu)(n) + L-glutamate + ATP = (6R)-5,10-methylenetetrahydrofolyl-(gamma-L-Glu)(n+1) + ADP + phosphate + H(+) [RHEA:51912]

Sub-pathway: 5,6,7,8-tetrahydrofolate from 7,8-dihydrofolate
Step 1 of 1: dihydrofolate reductase (EC 1.5.1.3). Genes: TPE_1666 (S6A0F0)
  (6S)-5,6,7,8-tetrahydrofolate + NADP(+) = 7,8-dihydrofolate + NADPH + H(+) [RHEA:15009]
